MapMan bin: Protein translocation > peroxisome > importomer translocation system > receptor export system
Species: Chondrus crispus
Database: MapMan bin assignment (Mercator4 X4, Ensembl Plants 39)
Identifier: 23.4.1.5
Parent bin: Protein translocation > peroxisome > importomer translocation system
Child terms with annotated genes: Protein translocation > peroxisome > importomer translocation system > receptor export system > Pex1-Pex6 subcomplex (1)

Protein translocation > peroxisome > importomer translocation system > receptor export system > Pex1-Pex6 subcomplex (1):
- CHC_T00007174001 (hypothetical protein)
